Polypeptide chain elongation in Bradyrhizobium daqingense

Class: Protein biosynthesis. Proteins placed by automatic annotation (unreviewed entries).

Other members. Genes: efp (IQ17_03232, A0A562LBK3)
